ATP-dependent chromatin remodeling - Gossypium raimondii
KEGG pathway gra03082
Organism: Gossypium raimondii (Eukaryotes > Plants > Eudicots > Mallow family)
The steps and any description are KEGG's general ones. This genome's genes are matched to them by orthology.
Class: Genetic Information Processing > Chromosome

[Genes]
* 105796815: ISWI chromatin-remodeling complex ATPase CHR11 isoform X2 [K11654; EC 5.6.2.-]
* 105800764: ISWI chromatin-remodeling complex ATPase CHR11 isoform X1 [K11654; EC 5.6.2.-]
* 105776475: ISWI chromatin-remodeling complex ATPase CHR11 isoform X1 [K11654; EC 5.6.2.-]
* 105770909: DNA polymerase II subunit B4 [K02326; EC 2.7.7.7]
* 105772687: LOW QUALITY PROTEIN: WD-40 repeat-containing protein MSI3 [K10752]
* 105783382: WD-40 repeat-containing protein MSI1 [K10752]
* 105774318: WD-40 repeat-containing protein MSI4 [K10752]
* 105773474: WD-40 repeat-containing protein MSI4 isoform X1 [K10752]
* 105768759: WD-40 repeat-containing protein MSI4 [K10752]
* 105772926: CHD3-type chromatin-remodeling factor PICKLE isoform X2 [K11643; EC 5.6.2.-]
* 105773073: CHD3-type chromatin-remodeling factor PICKLE isoform X1 [K11643; EC 5.6.2.-]
* 105792405: helicase protein MOM1 isoform X5 [K11643; EC 5.6.2.-]
* 105768713: helicase protein MOM1 isoform X1 [K11643; EC 5.6.2.-]
* 105773807: histone deacetylase 19 [K06067; EC 3.5.1.98]
* 105788559: histone deacetylase 6 [K06067; EC 3.5.1.98]
* 105795013: histone deacetylase 19 isoform X1 [K06067; EC 3.5.1.98]
* 105799199: histone deacetylase 9 isoform X1 [K06067; EC 3.5.1.98]
* 105802708: ATP-dependent helicase BRM [K11647; EC 5.6.2.-]
* 105763869: ATP-dependent helicase BRM [K11647; EC 5.6.2.-]
* 105768045: chromatin structure-remodeling complex protein BSH [K11648]
* 105799702: chromatin structure-remodeling complex protein BSH isoform X1 [K11648]
* 105795295: SWI/SNF complex subunit SWI3D [K11649]
* 105764803: SWI/SNF complex subunit SWI3A isoform X1 [K11649]
* 105770225: SWI/SNF complex subunit SWI3C [K11649]
* 105779538: SWI/SNF complex subunit SWI3D [K11649]
* 105770124: SWI/SNF complex subunit SWI3B [K11649]
* 105797153: SWI/SNF complex subunit SWI3C [K11649]
* 105769563: SWI/SNF complex component SNF12 homolog [K11650]
* 105764782: SWI/SNF complex component SNF12 homolog [K11650]
* 105777264: SWI/SNF complex component SNF12 homolog [K11650]
* 105798444: SWI/SNF complex component SNF12 homolog [K11650]
* 105782713: actin-related protein 4 [K11340]
* 105793858: uncharacterized protein LOC105793858 isoform X1 [K22184]
* 105768774: uncharacterized protein LOC105768774 [K22184]
* 105768776: uncharacterized protein LOC105768776 [K22184]
* 105768458: uncharacterized protein LOC105768458 [K22184]
* 105762707: uncharacterized protein LOC105762707 isoform X2 [K22184]
* 105768775: uncharacterized protein LOC105768775 [K22184]
* 105799474: chromatin-remodeling ATPase INO80 isoform X1 [K11665; EC 5.6.2.-]
* 105773624: protein EIN6 ENHANCER [K11667]
* 105788911: uncharacterized protein LOC105788911 isoform X1 [K11671]
* 105789950: uncharacterized protein LOC105789950 isoform X1 [K11671]
* 105767835: uncharacterized protein LOC105767835 isoform X2 [K11671]
* 105788293: ubiquitin carboxyl-terminal hydrolase 2 [K05610; EC 3.4.19.12]
* 105770592: ruvB-like protein 1 [K04499; EC 5.6.2.4]
* 105799238: ruvB-like protein 1 [K04499; EC 5.6.2.4]
* 105788397: uncharacterized protein LOC105788397 [K11338; EC 5.6.2.3]
* 105804050: uncharacterized protein LOC105804050 [K11338; EC 5.6.2.3]
* 105777819: actin-related protein 5 isoform X1 [K11672]
* 105771142: actin-related protein 5 isoform X1 [K11672]
* 105800605: actin-related protein 9 isoform X1 [K11673]
* 105792734: protein PHOTOPERIOD-INDEPENDENT EARLY FLOWERING 1 [K11661; EC 5.6.2.-]
* 105791472: SWR1-complex protein 4 isoform X1 [K11324]
* 105802171: transcription initiation factor TFIID subunit 14b isoform X1 [K11341]
* 105762904: transcription initiation factor TFIID subunit 14b isoform X1 [K11341]
* 105773263: SWR1 complex subunit 2 [K11664]
* 105790803: SWR1 complex subunit 2 [K11664]
* 105766582: histone H2A variant 1 [K11251]
* 105786470: histone H2A [K11251]
* 105786471: histone H2A [K11251]
* 105777514: probable histone H2A variant 3 [K11251]
* 105790204: probable histone H2A.1 [K11251]
* 105792557: probable histone H2AXb [K11251]
* 105792241: histone H2AX [K11251]
* 105792277: histone H2A variant 1 [K11251]
* 105789965: histone H2A [K11251]
* 105789966: histone H2A [K11251]
* 105790769: histone H2AX [K11251]
* 105790466: histone H2AX [K11251]
* 105792509: probable histone H2A.5 [K11251]
* 105781332: probable histone H2A variant 3 [K11251]
* 105782667: histone H2A.6 [K11251]
* 105778264: probable histone H2A variant 3 [K11251]
* 105768265: histone H2A.6 [K11251]
* 105768092: probable histone H2A variant 3 [K11251]
* 105799101: probable histone H2A variant 3 [K11251]
* 105801621: probable histone H2A.5 [K11251]
* 105804791: histone H2AX [K11251]
* 105803149: histone H2A variant 1 [K11251]
* 128035899: uncharacterized protein LOC128035899 isoform X1 [K11251]
* 105779763: actin-related protein 6 [K11662]
* 105773942: actin-related protein 6 [K11662]
* 105789037: SWR1 complex subunit 6 [K11663]
* 105787477: uncharacterized protein LOC105787477 [K08874]
* 105803715: uncharacterized protein LOC105803715 [K08874]
* 105802232: protein MRG1 [K11339]
* 105777404: uncharacterized protein LOC105777404 [K11322]
* 105767721: uncharacterized protein LOC105767721 isoform X2 [K11344]
* 105792308: uncharacterized protein LOC105792308 isoform X1 [K11344]
* 105796731: chromatin modification-related protein EAF6 [K11344]
